# A6JC71
Organism: Rattus norvegicus (translated from human by orthology)
Identifier: A6JC71

Regulation collected from pathway and interaction resources:
A0A0G2JSI8 regulates transcription of A6JC71 [HTRIdb; PMID 20610535]
Lef1 induces transcription of A6JC71 [Pavlidis2021; PMID 15545629]